brassinosteroid biosynthesis II

Organism: Capsicum annuum
Source: CannuumCyc enzyme list, placed on PMN pathways by enzyme name (computationally predicted pathway/genome database)

Identifier: PWY-2582
Synonyms: brassinosteroid biosynthesis - C-22 oxidation branch
Pathway class: Brassinosteroid Biosynthesis
Part of: superpathway of C28 brassinosteroid biosynthesis
Linked pathways: 6-deoxotyphasterol -> brassinosteroid biosynthesis I
Evidence in the reference record: experimental
References: PMID 10377996, 12376657, 17138693

Summary (from the reference record of this pathway):
Brassinosteroids are steroidal hormones that regulate the growth and development of plants. Brassinosteroids are C27, C28 and C29 steroids depending on their C-24 alkyl substituents. More than 50 free, naturally occurring brassinosteroids have been identified in plants, of which brassinolide (BL) is the most biologically active C28, and together with its C28 congeners, is distributed widely in the plant kingdom [PMID 15012241]. The biosynthesis pathway of brassinolide was initially elucidated using cultured Catharanthus roseus cells. Extensive metabolic studies suggested parallel-branched brassinolide pathways, namely the early and late C-6 oxidation pathways [PMID 14502988]. It has been proposed that the late C-6 oxidation pathway plays a predominant role in the light, whereas the early C-6 oxidation pathway is dominant in the dark (see brassinosteroid biosynthesis I) [PMID 10982435]. Recent studies suggest that there is a crosstalk between these parallel pathways, implying that they are not totally autonomous. The operation of an early C-22 oxidation branch of the brassinosteroid biosynthetic pathway has also been demonstrated [PMID 12376657]. The existence of this alternative biosynthesis branch has been postulated from the study of the Arabidopsis thaliana sax1 and det2 mutants. This novel bypass pathway is composed of C22-hydroxylated compounds. The sax1 phenotype could be rescued by application of synthetic 22α-hydroxy-campest-4-en-3-one and 22α-hydroxy-5α-campestan-3-one. These compounds have since been detected in planta [PMID 12376657, 11489171]. This C22α-hydroxy pathway seems to be active in the dark as, under those conditions, its compounds can also phenotypically restore dwf4 and det2 [PMID 10377996]. The Arabidopsis DWF4 which encodes a CYP90B1 monooxygenase was subsequently cloned. In vitro kinetic analysis showed that the Km value for campesterol was 9 times lower than that for campestanol, and that the catalytic efficiency (Kcat/Km) for campesterol was 325 times higher than that for campestanol [PMID 16460510]. In Arabidopsis seedlings, the concentration of campesterol was found to be 58 times higher than that of campestanol. Taken together it suggests that campesterol is the major substrate of CYP90B1 and that the C-22 hydroxylation branch is the main route of brassinosteroid biosynthesis in plants (at least in Arabidopsis) [PMID 16460510]. Additional shortcuts by C-23 hydroxylation have also been detected recently [PMID 17138693].

Reactions in order:
1. campesterol => campest-4-en-3β-ol (EC 5.3.3.1; RXN-709)
   no enzyme is linked to this step in the database
2. campest-4-en-3β-ol + NAD+ => campest-4-en-3-one + NADH + H+ (EC 1.1.1.357; RXN-710)
   no enzyme is linked to this step in the database
3. H+ + campest-4-en-3-one + dioxygen + NADPH => (22α)-hydroxy-campest-4-en-3-one + H2O + NADP+ (EC 1.14.13; RXN-4231)
   enzyme: campest-4-en-3-one hydroxylase, encoded by CA07g15600, CA01g32320, CA02g20400, CA02g22710, CA02g30280
4. H+ + campesterol + dioxygen + NADPH => (22α)-hydroxy-campesterol + H2O + NADP+ (EC 1.14.13; RXN-4225)
   enzyme: campesterol,NADPH:oxygen oxidoreductase, encoded by CA07g15600, CA01g32320, CA02g20400, CA02g22710, CA02g30280
5. (22α)-hydroxy-campesterol + an oxidized electron carrier => (22α)-hydroxy-campest-4-en-3-one + a reduced two electron carrier (EC 1.1.99; RXN-4226)
   no enzyme is linked to this step in the database
6. H+ + (22α)-hydroxy-campest-4-en-3-one + NADPH => (22S,24R)-22-hydroxy-5α-ergostan-3-one + NADP+ (EC 1.3.1; RXN-4229)
   no enzyme is linked to this step in the database
   follows step 3
7. H+ + campest-4-en-3-one + NADPH => (5α)-campestan-3-one + NADP+ (EC 1.3.1; RXN-711)
   no enzyme is linked to this step in the database
   follows step 2
8. H+ + (5α)-campestan-3-one + dioxygen + NADPH => (22S,24R)-22-hydroxy-5α-ergostan-3-one + H2O + NADP+ (EC 1.14.13; RXN-4230)
   no enzyme is linked to this step in the database
9. (22S,24R)-22-hydroxy-5α-ergostan-3-one + a reduced two electron carrier => 6-deoxocathasterone + an oxidized electron carrier (EC 1.1; RXN-4228)
   no enzyme is linked to this step in the database
   follows step 6
10. (5α)-campestan-3-one + a reduced two electron carrier => campestanol + an oxidized electron carrier (EC 1.1; RXN-712)
   no enzyme is linked to this step in the database
   follows step 7
11. H+ + campestanol + dioxygen + NADPH => 6-deoxocathasterone + H2O + NADP+ (EC 1.14.13; RXN-773)
   enzyme: campestanol hydroxylase, encoded by CA07g15600, CA01g32320, CA02g20400, CA02g22710, CA02g30280
12. 6-deoxocathasterone + dioxygen + a reduced two electron carrier => 6-deoxoteasterone + H2O + an oxidized electron carrier (EC 1.14.99; RXN-774)
   enzyme: 6-deoxocathasterone hydroxylase, encoded by CA06g07070
   follows step 9
13. 6-deoxoteasterone + an oxidized electron carrier => 3-dehydro-6-deoxoteasterone + a reduced two electron carrier (EC 1.1; RXN-775)
   no enzyme is linked to this step in the database
14. (22S,24R)-22-hydroxy-5α-ergostan-3-one + dioxygen + NADPH + H+ => 3-dehydro-6-deoxoteasterone + NADP+ + H2O (EC 1.14.13.112; RXN-11101)
   enzyme: (22S)-22-hydroxy-5alpha-campestan-3-one C-23 hydroxylase, encoded by CA03g36230, CA02g22000
   follows step 6
15. H+ + (22α)-hydroxy-campest-4-en-3-one + NADPH + dioxygen => (22R,23R)-22,23-dihydroxy-campest-4-en-3-one + NADP+ + H2O (EC 1.14.13; RXN-11530)
   enzyme: (22S)-22-hydroxy-campest-4-en-3-one C-23 hydroxylase, encoded by CA03g36230, CA02g22000
   follows step 5
16. H+ + (22α)-hydroxy-campesterol + NADPH + dioxygen => (22R,23R)-22,23-dihydroxycampesterol + NADP+ + H2O (EC 1.14.13; RXN-11529)
   enzyme: (22S)-22-hydroxy-campesterol C-23 hydroxylase, encoded by CA03g36230, CA02g22000
   follows step 4
17. (22R,23R)-22,23-dihydroxycampesterol + an oxidized electron carrier => (22R,23R)-22,23-dihydroxy-campest-4-en-3-one + a reduced two electron carrier (EC 1.1.99; RXN-11533)
   no enzyme is linked to this step in the database
18. (22R,23R)-22,23-dihydroxy-campest-4-en-3-one + a reduced two electron carrier => 3-dehydro-6-deoxoteasterone + an oxidized electron carrier (EC 1.1; RXN-11534)
   no enzyme is linked to this step in the database
   follows step 15
19. 3-dehydro-6-deoxoteasterone + a reduced two electron carrier => 6-deoxotyphasterol + an oxidized electron carrier (EC 1.1; RXN-776)
   no enzyme is linked to this step in the database
   follows step 14, 13
20. a reduced two electron carrier + (22S,24R)-22-hydroxy-5α-ergostan-3-one => 3-epi-6-deoxocathasterone + an oxidized electron carrier (EC 1.1.99; RXN-11532)
   no enzyme is linked to this step in the database
   follows step 6
21. H+ + 3-epi-6-deoxocathasterone + NADPH + dioxygen => 6-deoxotyphasterol + NADP+ + H2O (EC 1.14.13; RXN-11531)
   enzyme: 3-epi-6-deoxocathasterone C-23 hydroxylase, encoded by CA03g36230, CA02g22000

Genes (8): CA07g15600, CA01g32320, CA02g20400, CA02g22710, CA02g30280, CA06g07070, CA03g36230, CA02g22000
